A KEGG organism pathway
Organism: Burkholderia territorii (Prokaryotes > Bacteria > Betaproteobacteria > Burkholderia)
The steps and any description are KEGG's general ones. This genome's genes are matched to them by orthology.

[Reaction sequence 1]
1. D-Galactonate => 2-Dehydro-3-deoxy-D-galactonate. D-Galactonate <=> 2-Dehydro-3-deoxy-D-galactonate + H2O (R03033, EC 4.2.1.6). Catalysed by galactonate dehydratase: WS51_00865, WS51_23745.
2. 2-Dehydro-3-deoxy-D-galactonate => 2-Dehydro-3-deoxy-6-phospho-D-galactonate. ATP + 2-Dehydro-3-deoxy-D-galactonate <=> ADP + 2-Dehydro-3-deoxy-6-phospho-D-galactonate (R03387, EC 2.7.1.58). Catalysed by 2-dehydro-3-deoxygalactonokinase: WS51_13440.
3. 2-Dehydro-3-deoxy-6-phospho-D-galactonate => D-Glyceraldehyde 3-phosphate. 2-Dehydro-3-deoxy-6-phospho-D-galactonate <=> Pyruvate + D-Glyceraldehyde 3-phosphate (R01064, EC 4.1.2.21). Catalysed by 2-dehydro-3-deoxyphosphogalactonate aldolase: WS51_13445.
4. D-Glyceraldehyde 3-phosphate => 3-Phospho-D-glyceroyl phosphate. D-Glyceraldehyde 3-phosphate + Orthophosphate + NAD+ <=> 3-Phospho-D-glyceroyl phosphate + NADH + H+ (R01061, EC 1.2.1.12). Catalysed by glyceraldehyde 3-phosphate dehydrogenase (phosphorylating): gapA (WS51_13535).
5. 3-Phospho-D-glyceroyl phosphate => 3-Phospho-D-glycerate. ATP + 3-Phospho-D-glycerate <=> ADP + 3-Phospho-D-glyceroyl phosphate (R01512, EC 2.7.2.3). Catalysed by phosphoglycerate kinase: WS51_23565.

[Reaction sequence 2 (genes listed for only part of it)]
1. D-Galactose <=> alpha-D-Galactose (R10619, EC 5.1.3.3). Catalysed by aldose 1-epimerase: WS51_13475, WS51_26620, WS51_28865.
2. alpha-D-Galactose => alpha-D-Galactose 1-phosphate. Reaction R01092. No gene is listed for this step.
3. alpha-D-Galactose 1-phosphate + UDP-glucose <=> UDP-alpha-D-galactose + D-Glucose 1-phosphate. Reaction R00955. No gene is listed for this step.
4. UDP-alpha-D-galactose <=> UDP-glucose. UDP-glucose <=> UDP-alpha-D-galactose (R00291, EC 5.1.3.2). Catalysed by UDP-glucose 4-epimerase: WS51_14725.

[Further reactions]
Galactitol => D-Tagatose. Galactitol + NAD+ <=> D-Tagatose + NADH + H+ (R02928, EC 1.1.1.16). Catalysed by galactitol 2-dehydrogenase / sorbitol dehydrogenase: WS51_23415.
D-Tagatose 6-phosphate <=> D-Tagatose 1,6-bisphosphate. D-Tagatose 6-phosphate + ATP <=> D-Tagatose 1,6-bisphosphate + ADP (R03236, EC 2.7.1.11). Catalysed by 6-phosphofructokinase 2: WS51_27835.
D-Tagatose 1,6-bisphosphate <=> Glycerone phosphate + D-Glyceraldehyde 3-phosphate (R01069, EC 4.1.2.40). Catalysed by D-tagatose-1,6-bisphosphate aldolase subunit GatZ/KbaZ: WS51_23405.
D-Tagatose 6-phosphate <=> D-Tagatose 1,6-bisphosphate. CTP + D-Tagatose 6-phosphate <=> CDP + D-Tagatose 1,6-bisphosphate (R03237, EC 2.7.1.11). Catalysed by 6-phosphofructokinase 2: WS51_27835.
D-Tagatose 6-phosphate <=> D-Tagatose 1,6-bisphosphate. UTP + D-Tagatose 6-phosphate <=> UDP + D-Tagatose 1,6-bisphosphate (R03238, EC 2.7.1.11). Catalysed by 6-phosphofructokinase 2: WS51_27835.
D-Tagatose 6-phosphate <=> D-Tagatose 1,6-bisphosphate. ITP + D-Tagatose 6-phosphate <=> IDP + D-Tagatose 1,6-bisphosphate (R03239, EC 2.7.1.11). Catalysed by 6-phosphofructokinase 2: WS51_27835.
alpha-D-Glucose <=> alpha-D-Glucose 6-phosphate. ATP + alpha-D-Glucose <=> ADP + alpha-D-Glucose 6-phosphate (R01786, EC 2.7.1.2). Catalysed by glucokinase: WS51_15030.
Galactan => D-Galactose. Galactan + H2O <=> D-Galactose + Galactan (R01105, EC 3.2.1.23). Catalysed by beta-galactosidase: WS51_10675, WS51_28890.
Sucrose => D-Glucose + D-Fructose. Sucrose + H2O <=> D-Fructose + D-Glucose (R00801, EC 3.2.1.20). Catalysed by alpha-glucosidase: WS51_04125.
D-Glucose 1-phosphate <=> UDP-glucose. UTP + D-Glucose 1-phosphate <=> Diphosphate + UDP-glucose (R00289, EC 2.7.7.9). Catalysed by UTP--glucose-1-phosphate uridylyltransferase: WS51_03305, WS51_17430.
D-Glucose 1-phosphate <=> alpha-D-Glucose 6-phosphate (R00959, EC 5.4.2.2). Catalysed by phosphomannomutase / phosphoglucomutase: WS51_14745.

This pathway is Galactose metabolism - Burkholderia territorii.
KEGG pathway btei00052
Class: Metabolism > Carbohydrate metabolism

[Modules complete in this genome]
Galactonate degradation, De Ley-Doudoroff pathway, galactonate => glycerate-3P (M00552)
